# Chromatin organisation > histone chaperone activities

Organism: Lotus japonicus
Source: MapMan bin assignment (MapMan store resource 543)

Chromatin organisation > histone chaperone activities > CAF1 histone chaperone complex (7):
lotjagi1g1v0488100, lotjagi3g1v0025800, lotjagi3g1v0110400_lc, lotjagi3g1v0520300, lotjagi4g1v0022400, lotjagi4g1v0409000, lotjagi6g1v0231800

Chromatin organisation > histone chaperone activities > FACT histone chaperone complex (6):
- lotjagi1g1v0481300
- lotjagi6g1v0051500
- lotjagi6g1v0051400
- lotjagi2g1v0256800
- lotjagi1g1v0589200_lc
- lotjagi2g1v0081600

Chromatin organisation > histone chaperone activities > HIRA histone chaperone complex (4):
lotjagi1g1v0266200, lotjagi3g1v0175400, lotjagi1g1v0157000, lotjagi1g1v0410000

Chromatin organisation > histone chaperone activities > histone chaperone (ASF1) (1):
lotjagi1g1v0557300

Chromatin organisation > histone chaperone activities > histone chaperone (NASP) (1):
lotjagi2g1v0396800

Chromatin organisation > histone chaperone activities > histone chaperone (NAP) (3):
lotjagi3g1v0026700, lotjagi4g1v0310600, lotjagi6g1v0230600

Chromatin organisation > histone chaperone activities > histone chaperone (NRP) (2):
lotjagi1g1v0218800 lotjagi3g1v0482100_lc

Chromatin organisation > histone chaperone activities > histone chaperone (ANP32) (1):
- lotjagi4g1v0116100

Chromatin organisation > histone chaperone activities > histone chaperone (CHZ) (1):
lotjagi1g1v0259000

Identifier: 12.2
Parent bin: Chromatin organisation
Child terms with annotated genes: Chromatin organisation > histone chaperone activities > CAF1 histone chaperone complex (7); Chromatin organisation > histone chaperone activities > FACT histone chaperone complex (6); Chromatin organisation > histone chaperone activities > HIRA histone chaperone complex (4); Chromatin organisation > histone chaperone activities > histone chaperone (ASF1) (1); Chromatin organisation > histone chaperone activities > histone chaperone (NASP) (1); Chromatin organisation > histone chaperone activities > histone chaperone (NAP) (3); Chromatin organisation > histone chaperone activities > histone chaperone (NRP) (2); Chromatin organisation > histone chaperone activities > histone chaperone (ANP32) (1); Chromatin organisation > histone chaperone activities > histone chaperone (CHZ) (1)
